L-lysine biosynthesis via DAP pathway in Phaeovulum vinaykumarii

Class: Amino-acid biosynthesis. Proteins placed by automatic annotation (unreviewed entries).

Sub-pathway: (S)-tetrahydrodipicolinate from L-aspartate
Step 1 of 4: aspartate kinase (EC 2.7.2.4). Genes: SAMN05421795_11015 (A0A1N7MUL6)
  L-aspartate + ATP = 4-phospho-L-aspartate + ADP [RHEA:23776]
Step 2 of 4: aspartate-semialdehyde dehydrogenase (EC 1.2.1.11). Genes: asd (SAMN05421795_101791, A0A1N7KBH5)
  L-aspartate 4-semialdehyde + phosphate + NADP(+) = 4-phospho-L-aspartate + NADPH + H(+) [RHEA:24284]
Step 3 of 4: 4-hydroxy-tetrahydrodipicolinate synthase (EC 4.3.3.7). Genes: dapA (SAMN05421795_104144, A0A1N7LUN8)
  L-aspartate 4-semialdehyde + pyruvate = (2S,4S)-4-hydroxy-2,3,4,5-tetrahydrodipicolinate + H2O + H(+) [RHEA:34171]
Step 4 of 4: 4-hydroxy-tetrahydrodipicolinate reductase (EC 1.17.1.8). Genes: dapB (SAMN05421795_102339, A0A1N7KZQ6)
  (S)-2,3,4,5-tetrahydrodipicolinate + NADP(+) + H2O = (2S,4S)-4-hydroxy-2,3,4,5-tetrahydrodipicolinate + NADPH + H(+) [RHEA:35331]
  (S)-2,3,4,5-tetrahydrodipicolinate + NAD(+) + H2O = (2S,4S)-4-hydroxy-2,3,4,5-tetrahydrodipicolinate + NADH + H(+) [RHEA:35323]

Sub-pathway: LL-2,6-diaminopimelate from (S)-tetrahydrodipicolinate (succinylase route)
Step 1 of 3: 2,3,4,5-tetrahydropyridine-2,6-dicarboxylate N-succinyltransferase (EC 2.3.1.117). Genes: dapD (SAMN05421795_102352, A0A1N7KZR2)
  (S)-2,3,4,5-tetrahydrodipicolinate + succinyl-CoA + H2O = (S)-2-succinylamino-6-oxoheptanedioate + CoA [RHEA:17325]
Step 3 of 3: succinyl-diaminopimelate desuccinylase (EC 3.5.1.18). Genes: SAMN05421795_101542 (A0A1N7K201), dapE (SAMN05421795_101842, A0A1N7KDN6)
  N-succinyl-(2S,6S)-2,6-diaminopimelate + H2O = (2S,6S)-2,6-diaminopimelate + succinate [RHEA:22608]

Sub-pathway: DL-2,6-diaminopimelate from LL-2,6-diaminopimelate
Step 1 of 1: diaminopimelate epimerase (EC 5.1.1.7). Genes: dapF (SAMN05421795_102107, A0A1N7KS73)
  (2S,6S)-2,6-diaminopimelate = meso-2,6-diaminopimelate [RHEA:15393]

Sub-pathway: L-lysine from DL-2,6-diaminopimelate
Step 1 of 1: diaminopimelate decarboxylase (EC 4.1.1.20). Genes: lysA (SAMN05421795_10257, A0A1N7KQW7)
  meso-2,6-diaminopimelate + H(+) = L-lysine + CO2 [RHEA:15101]
